Protein homeostasis > ubiquitin-proteasome system > ubiquitin-fold protein conjugation > ubiquitin conjugation (ubiquitylation) > ubiquitin-ligase E3 activities > RING-domain E3 ligase activities > E3 ubiquitin ligase (FLY)
Trifolium pratense, MapMan bin assignment (PLAZA 5.0)

Identifier: 19.2.2.1.4.3.8
Parent bin: Protein homeostasis > ubiquitin-proteasome system > ubiquitin-fold protein conjugation > ubiquitin conjugation (ubiquitylation) > ubiquitin-ligase E3 activities > RING-domain E3 ligase activities

Genes assigned to this bin (1):
- TPR.G2846
